A KEGG organism pathway
Organism: Sphaerodactylus townsendi (Townsend's least gecko) (Eukaryotes > Animals > Reptiles > Squamata)
The steps and any description are KEGG's general ones. This genome's genes are matched to them by orthology.

## Reaction sequence 1
1) N-Acylsphingosine => Galactosylceramide. UDP-alpha-D-galactose + N-Acylsphingosine <=> UDP + Galactosylceramide (R01500, EC 2.4.1.47). Catalysed by ceramide galactosyltransferase: UGT8 (125440230).
2) Galactosylceramide => Sulfatide. 3'-Phosphoadenylyl sulfate + Galactosylceramide <=> Adenosine 3',5'-bisphosphate + Sulfatide (R04017, EC 2.8.2.11). Catalysed by galactosylceramide sulfotransferase: 125437093, GAL3ST1 (125443114).
3) New starting compound: 1-Alkyl-2-acylglycerol => Galactosyl-1-alkyl-2-acylglycerol. 1-Alkyl-2-acylglycerol + UDP-alpha-D-galactose <=> Galactosyl-1-alkyl-2-acylglycerol + UDP (R10804, EC 2.4.1.47). Catalysed by ceramide galactosyltransferase: UGT8.
4) Galactosyl-1-alkyl-2-acylglycerol => Seminolipid. 3'-Phosphoadenylyl sulfate + Galactosyl-1-alkyl-2-acylglycerol <=> Adenosine 3',5'-bisphosphate + Seminolipid (R10805, EC 2.8.2.11). Catalysed by galactosylceramide sulfotransferase: 125437093, GAL3ST1.

## Further reactions
- 1-(1-Alkenyl)-sn-glycero-3-phosphocholine => sn-Glycero-3-phosphocholine. 1-(1-Alkenyl)-sn-glycero-3-phosphocholine + H2O <=> Aldehyde + sn-Glycero-3-phosphocholine (R02745, EC 3.3.2.2). Catalysed by alkenylglycerophosphocholine hydrolase: TMEM86A (125427506), TMEM86B (125444292).
- sn-Glycero-3-phosphoethanolamine => 1-(1-Alkenyl)-sn-glycero-3-phosphoethanolamine. 1-(1-Alkenyl)-sn-glycero-3-phosphoethanolamine + H2O <=> Aldehyde + sn-Glycero-3-phosphoethanolamine (R03415, EC 3.3.2.2). Catalysed by alkenylglycerophosphocholine hydrolase: TMEM86A, TMEM86B.
- 1-(1-Alkenyl)-sn-glycero-3-phosphoethanolamine => O-1-Alk-1-enyl-2-acyl-sn-glycero-3-phosphoethanolamine. Acyl-CoA + 1-(1-Alkenyl)-sn-glycero-3-phosphoethanolamine <=> CoA + O-1-Alk-1-enyl-2-acyl-sn-glycero-3-phosphoethanolamine (R04413, EC 2.3.1.121). Catalysed by lysophospholipid acyltransferase: 125444261.
- O-1-Alk-1-enyl-2-acyl-sn-glycero-3-phosphoethanolamine => 1-(1-Alkenyl)-sn-glycero-3-phosphoethanolamine. O-1-Alk-1-enyl-2-acyl-sn-glycero-3-phosphoethanolamine + H2O <=> 1-(1-Alkenyl)-sn-glycero-3-phosphoethanolamine + Carboxylate (R07379, EC 3.1.1.4). Catalysed by secretory phospholipase A2: 125425402, 125430439, 125431370, PLA2G12B (125437464), PLA2G12A (125440190), 125442760, PLA2G3 (125442877), PLA2G1B (125443099), 125445425, 125445426, 125445535; phospholipase B1, membrane-associated: PLB1 (125437430); cytosolic phospholipase A2: PLA2G4A (125425015), 125426342, 125426344, 125426345, 125426346, 125426347, 125426348, 125426349, 125426351, 125426352, 125427405, PLA2G4F (125427469), 125444034, PLA2G4C (125444035), 125444036; HRAS-like suppressor 3: 125436821, 125436880, 125436893, 125441475.
- 1-(1-Alkenyl)-sn-glycero-3-phosphoethanolamine => 1-(1-Alkenyl)-sn-glycerol. 1-(1-Alkenyl)-sn-glycero-3-phosphoethanolamine + H2O <=> 1-(1-Alkenyl)-sn-glycerol + Ethanolamine phosphate (R07380, EC 3.1.4.-). Catalysed by ectonucleotide pyrophosphatase/phosphodiesterase family member 6: ENPP6 (125440118).
- 1-(1-Alkenyl)-sn-glycero-3-phosphoethanolamine => 1-(1-Alkenyl)-sn-glycero-3-phosphate. 1-(1-Alkenyl)-sn-glycero-3-phosphoethanolamine + H2O <=> 1-(1-Alkenyl)-sn-glycero-3-phosphate + Ethanolamine (R07388, EC 3.1.4.39). Catalysed by ectonucleotide pyrophosphatase/phosphodiesterase family member 2: ENPP2 (125439496); lysophospholipase D: GDPD3 (125444671), 125444676, GDPD1 (125445987).
- O-1-Alk-1-enyl-2-acyl-sn-glycero-3-phosphoethanolamine <=> 1-Alkenyl-2-acylglycerol. O-1-Alk-1-enyl-2-acyl-sn-glycero-3-phosphoethanolamine + CMP <=> 1-Alkenyl-2-acylglycerol + CDP-ethanolamine (R07384, EC 2.7.8.1). Catalysed by ethanolaminephosphotransferase: 125439339, SELENOI (125443958); choline/ethanolamine phosphotransferase: CEPT1 (125432893).
- O-1-Alk-1-enyl-2-acyl-sn-glycero-3-phosphoethanolamine => 2-Acyl-1-(1-alkenyl)-sn-glycero-3-phosphate. O-1-Alk-1-enyl-2-acyl-sn-glycero-3-phosphoethanolamine + H2O <=> 2-Acyl-1-(1-alkenyl)-sn-glycero-3-phosphate + Ethanolamine (R07385, EC 3.1.4.4). Catalysed by phospholipase D1/2: PLD1 (125438498); phospholipase D3/4: PLD4 (125426853), PLD3 (125431997), 125441864.
- 1-Alkyl-2-acetyl-sn-glycerol => 2-Acetyl-1-alkyl-sn-glycero-3-phosphocholine. CDP-choline + 1-Alkyl-2-acetyl-sn-glycerol <=> CMP + 2-Acetyl-1-alkyl-sn-glycero-3-phosphocholine (R04321, EC 2.7.8.2). Catalysed by diacylglycerol cholinephosphotransferase: CHPT1 (125434450); choline/ethanolamine phosphotransferase: CEPT1.
- 2-Acetyl-1-alkyl-sn-glycero-3-phosphocholine => 1-Organyl-2-lyso-sn-glycero-3-phosphocholine. 2-Acetyl-1-alkyl-sn-glycero-3-phosphocholine + H2O <=> 1-Organyl-2-lyso-sn-glycero-3-phosphocholine + Acetate (R04452, EC 3.1.1.47). Catalysed by platelet-activating factor acetylhydrolase: PAFAH2 (125435864), PLA2G7 (125436136); platelet-activating factor acetylhydrolase IB subunit alpha: PAFAH1B1 (125445607); platelet-activating factor acetylhydrolase IB subunit beta/gamma: PAFAH1B3 (125435690), PAFAH1B2 (125441720).
- 1-Organyl-2-lyso-sn-glycero-3-phosphocholine => 2-Acetyl-1-alkyl-sn-glycero-3-phosphocholine. Acetyl-CoA + 1-Organyl-2-lyso-sn-glycero-3-phosphocholine <=> CoA + 2-Acetyl-1-alkyl-sn-glycero-3-phosphocholine (R03437, EC 2.3.1.67). Catalysed by lysophosphatidylcholine acyltransferase / lyso-PAF acetyltransferase: LPCAT1 (125443356), LPCAT2 (125443663); lysophospholipid acyltransferase: 125444261.
- 1-Organyl-2-lyso-sn-glycero-3-phosphocholine => 1-Radyl-2-acyl-sn-glycero-3-phosphocholine. Acyl-CoA + 1-Organyl-2-lyso-sn-glycero-3-phosphocholine <=> CoA + 1-Radyl-2-acyl-sn-glycero-3-phosphocholine (R03438, EC 2.3.1.23). Catalysed by lysophosphatidylcholine acyltransferase / lyso-PAF acetyltransferase: LPCAT1, LPCAT2.
- 1-Radyl-2-acyl-sn-glycero-3-phosphocholine => 1-Organyl-2-lyso-sn-glycero-3-phosphocholine. 1-Radyl-2-acyl-sn-glycero-3-phosphocholine + H2O <=> 1-Organyl-2-lyso-sn-glycero-3-phosphocholine + Carboxylate (R07387, EC 3.1.1.4). Catalysed by secretory phospholipase A2: 125425402, 125430439, 125431370, PLA2G12B, PLA2G12A, 125442760, PLA2G3, PLA2G1B, 125445425, 125445426, 125445535; phospholipase B1, membrane-associated: PLB1; cytosolic phospholipase A2: PLA2G4A, 125426342, 125426344, 125426345, 125426346, 125426347, 125426348, 125426349, 125426351, 125426352, 125427405, PLA2G4F, 125444034, PLA2G4C, 125444036; HRAS-like suppressor 3: 125436821, 125436880, 125436893, 125441475.
- 2-Acyl-1-alkyl-sn-glycero-3-phosphate => 1-Alkyl-2-acylglycerol. 2-Acyl-1-alkyl-sn-glycero-3-phosphate + H2O <=> 1-Alkyl-2-acylglycerol + Orthophosphate (R04162, EC 3.1.3.4). Catalysed by phospholipid phosphatase: 125428176, PLPP3 (125432791), PLPP2 (125433960), PLPP1 (125436240).
- 1-Alkyl-2-acylglycerol => 1-Alkyl-2-acylglycerophosphoethanolamine. CDP-ethanolamine + 1-Alkyl-2-acylglycerol <=> CMP + 1-Alkyl-2-acylglycerophosphoethanolamine (R06364, EC 2.7.8.1). Catalysed by ethanolaminephosphotransferase: 125439339, SELENOI; choline/ethanolamine phosphotransferase: CEPT1.
- 1-Alkyl-2-acylglycerophosphoethanolamine => O-1-Alk-1-enyl-2-acyl-sn-glycero-3-phosphoethanolamine. 1-Alkyl-2-acylglycerophosphoethanolamine + 2 Ferrocytochrome b5 + Oxygen + 2 H+ <=> O-1-Alk-1-enyl-2-acyl-sn-glycero-3-phosphoethanolamine + 2 Ferricytochrome b5 + 2 H2O (R04571, EC 1.14.19.77). Catalysed by plasmanylethanolamine desaturase: PEDS1 (125432518).
- 1-Alkyl-2-acylglycerol => 1-Radyl-2-acyl-sn-glycero-3-phosphocholine. 1-Alkyl-2-acylglycerol + CDP-choline <=> 1-Radyl-2-acyl-sn-glycero-3-phosphocholine + CMP (R07389, EC 2.7.8.2). Catalysed by diacylglycerol cholinephosphotransferase: CHPT1; choline/ethanolamine phosphotransferase: CEPT1.
- Acylglycerone phosphate => O-Alkylglycerone phosphate. Acylglycerone phosphate + Long-chain alcohol <=> O-Alkylglycerone phosphate + Long-chain acid anion (R04311, EC 2.5.1.26). Catalysed by alkyldihydroxyacetonephosphate synthase: AGPS (125426475).

This pathway is Ether lipid metabolism - Sphaerodactylus townsendi (Townsend's least gecko).
KEGG pathway stow00565
Class: Metabolism > Lipid metabolism

## Modules complete in this genome
- Sulfoglycolipids biosynthesis, ceramide/1-alkyl-2-acylglycerol => sulfatide/seminolipid (M00067)
